Organism: Legionella bozemanae. Proteins placed by automatic annotation (unreviewed entries).

Sub-pathway: UMP from uracil
Step 1 of 1: uracil phosphoribosyltransferase (EC 2.4.2.9). Genes: upp (Lboz_2426, A0A0W0RIH8)
  UMP + diphosphate = 5-phospho-alpha-D-ribose 1-diphosphate + uracil [RHEA:13017]

Sub-pathway: UMP from uridine
Step 1 of 1: uridine/cytidine kinase (EC 2.7.1.48). Genes: udk (Lboz_1434, A0A0W0RSF9)
  cytidine + ATP = CMP + ADP + H(+) [RHEA:24674]
  uridine + ATP = UMP + ADP + H(+) [RHEA:16825]

Pathway: UMP biosynthesis via salvage pathway (pyrimidine metabolism) in Legionella bozemanae.
